Path2Models BMID000000141055: Fatty acid biosynthesis
Organism: Glycine max
53 reactions and 63 genes.
The model assigns no subsystems; reactions are grouped by the KEGG pathway of their KEGG reaction, so a group may be only a fragment of its pathway. Arrows are two-way because the pipeline did not curate directions.

reaction | equation | compartment | EC | gene rule | PMID
R08162 | H2O + Hexadecenoyl-[acyl-carrier protein] <-> holo-[acyl-carrier protein] + palmitoleate | intracellular | 3.1.2.-, 3.1.2.14 | LOC100776450 or LOC100795986 or FAT1 or LOC100781381 or FATB1B or LOC100814191 | -
R08158 | H(+) + caprate + holo-[acyl-carrier protein] <-> decanoyl-[acyl-carrier protein] + H2O | intracellular | 3.1.2.-, 3.1.2.14 | FAT1 or LOC100781381 or FATB1B or LOC100814191 | -
Decanoyl-[acyl-carrier protein]:malonyl-[acyl-carrier-protein] C-acyltransferase (decarboxylating) | CO(2) + 3-Oxododecanoyl-[acp] + holo-[acyl-carrier protein] <-> decanoyl-[acyl-carrier protein] + carboxyacetyl-[acyl-carrier protein] | intracellular | 2.3.1.179, 2.3.1.180, 2.3.1.41, 2.3.1.85, 2.3.1.86 | KASII-B or LOC100790019 or LOC100798044 or KASI or LOC548028 | -
Decanoyl-[acyl-carrier protein]:malonyl-CoA C-acyltransferase(decarboxylating, oxoacyl- and enoyl-reducing) | H(+) + NADH(2-) + trans-Dec-2-enoyl-[acp] <-> decanoyl-[acyl-carrier protein] + NAD(+) | intracellular | 1.3.1.9, 2.3.1.86 | LOC100777266 or LOC100785606 or LOC100810475 | -
Decanoyl-[acyl-carrier protein]:malonyl-CoA C-acyltransferase(decarboxylating, oxoacyl- and enoyl-reducing and thioester-hydrolysing) | H(+) + trans-Dec-2-enoyl-[acp] + NADPH <-> decanoyl-[acyl-carrier protein] + NADP(+) | intracellular | 1.3.1.10, 2.3.1.85 | LOC100777266 or LOC100785606 or LOC100810475 | -
R07763 | H(+) + 3-Oxostearoyl-[acp] + NADPH <-> 3-Hydroxyoctadecanoyl-[acp] + NADP(+) | intracellular | 1.1.1.100 | LOC100806814 or LOC100809416 or LOC100809809 or LOC100814139 or LOC100817128 | -
R07764 | H2O + (2E)-Octadecenoyl-[acp] <-> 3-Hydroxyoctadecanoyl-[acp] | intracellular | 4.2.1.134 | LOC100790839 or LOC100817945 or LOC100527150 or LOC100527607 or LOC100818356 | -
(3R)-3-Hydroxypalmitoyl-[acyl-carrier-protein]:NADP+ oxidoreductase | H(+) + 3-oxopalmitoyl-[acyl-carrier protein] + NADPH <-> (3R)-3-Hydroxypalmitoyl-[acyl-carrier protein] + NADP(+) | intracellular | 1.1.1.100, 2.3.1.85, 2.3.1.86 | LOC100806814 or LOC100809416 or LOC100809809 | -
(3R)-3-Hydroxypalmitoyl-[acyl-carrier-protein] hydro-lyase | H2O + trans-Hexadec-2-enoyl-[acp] <-> (3R)-3-Hydroxypalmitoyl-[acyl-carrier protein] | intracellular | 2.3.1.85, 2.3.1.86, 4.2.1.59, 4.2.1.61 | LOC100790839 or LOC100817945 | -
(3R)-3-Hydroxytetradecanoyl-[acyl-carrier-protein]:NADP+ oxidoreductase | H(+) + 3-Oxotetradecanoyl-[acp] + NADPH <-> (3R)-3-Hydroxytetradecanoyl-[acyl-carrier protein] + NADP(+) | intracellular | 1.1.1.100, 2.3.1.85, 2.3.1.86 | LOC100806814 or LOC100809416 or LOC100809809 | -
(3R)-3-Hydroxypalmitoyl-[acyl-carrier-protein] hydro-lyase | H2O + trans-Tetradec-2-enoyl-[acp] <-> (3R)-3-Hydroxytetradecanoyl-[acyl-carrier protein] | intracellular | 2.3.1.85, 2.3.1.86, 4.2.1.59, 4.2.1.61 | LOC100790839 or LOC100817945 | -
(3R)-3-Hydroxydodecanoyl-[acyl-carrier-protein]:NADP+ oxidoreductase | H(+) + 3-Oxododecanoyl-[acp] + NADPH <-> (R)-3-Hydroxydodecanoyl-[acp] + NADP(+) | intracellular | 1.1.1.100, 2.3.1.85, 2.3.1.86 | LOC100806814 or LOC100809416 or LOC100809809 | -
(3R)-3-Hydroxybutanoyl-[acyl-carrier-protein] hydro-lyase | H2O + trans-Dodec-2-enoyl-[acp] <-> (R)-3-Hydroxydodecanoyl-[acp] | intracellular | 2.3.1.85, 2.3.1.86, 4.2.1.58, 4.2.1.59, 4.2.1.60, 4.2.1.61 | LOC100790839 or LOC100817945 | -
(3R)-3-Hydroxydecanoyl-[acyl-carrier-protein]:NADP+ oxidoreductase | H(+) + 3-Oxodecanoyl-[acp] + NADPH <-> (3R)-3-Hydroxydecanoyl-[acyl-carrier protein] + NADP(+) | intracellular | 1.1.1.100, 2.3.1.85, 2.3.1.86 | LOC100806814 or LOC100809416 or LOC100809809 | -
(3R)-3-Hydroxybutanoyl-[acyl-carrier-protein] hydro-lyase | H2O + trans-Dec-2-enoyl-[acp] <-> (3R)-3-Hydroxydecanoyl-[acyl-carrier protein] | intracellular | 2.3.1.85, 2.3.1.86, 4.2.1.58, 4.2.1.59, 4.2.1.60, 4.2.1.61 | LOC100790839 or LOC100817945 | -
(3R)-3-Hydroxyoctanoyl-[acyl-carrier-protein]:NADP+ oxidoreductase | H(+) + 3-Oxooctanoyl-[acp] + NADPH <-> (3R)-3-Hydroxyoctanoyl-[acyl-carrier protein] + NADP(+) | intracellular | 1.1.1.100, 2.3.1.85, 2.3.1.86 | LOC100806814 or LOC100809416 or LOC100809809 | -
(3R)-3-Hydroxybutanoyl-[acyl-carrier-protein] hydro-lyase | H2O + trans-Oct-2-enoyl-[acp] <-> (3R)-3-Hydroxyoctanoyl-[acyl-carrier protein] | intracellular | 2.3.1.85, 2.3.1.86, 4.2.1.58, 4.2.1.59, 4.2.1.61 | LOC100790839 or LOC100817945 | -
(3R)-3-Hydroxyhexanoyl-[acyl-carrier-protein]:NADP+ oxidoreductase | H(+) + 3-Oxohexanoyl-[acp] + NADPH <-> (R)-3-Hydroxyhexanoyl-[acp] + NADP(+) | intracellular | 1.1.1.100, 2.3.1.85, 2.3.1.86 | LOC100806814 or LOC100809416 or LOC100809809 | -
(3R)-3-Hydroxybutanoyl-[acyl-carrier-protein] hydro-lyase | H2O + trans-Hex-2-enoyl-[acp] <-> (R)-3-Hydroxyhexanoyl-[acp] | intracellular | 2.3.1.85, 2.3.1.86, 4.2.1.58, 4.2.1.59 | LOC100790839 or LOC100817945 | -
(3R)-3-Hydroxybutanoyl-[acyl-carrier protein]:NADP+ oxidoreductase | H(+) + acetoacetyl-[acyl-carrier protein] + NADPH <-> NADP(+) + (3R)-3-Hydroxybutanoyl-[acyl-carrier protein] | intracellular | 1.1.1.100, 2.3.1.85, 2.3.1.86 | LOC100806814 or LOC100809416 or LOC100809809 | -
(3R)-3-Hydroxybutanoyl-[acyl-carrier-protein] hydro-lyase | H2O + But-2-enoyl-[acyl-carrier protein] <-> (3R)-3-Hydroxybutanoyl-[acyl-carrier protein] | intracellular | 4.2.1.58, 4.2.1.59 | LOC100790839 or LOC100817945 | -
Hexadecanoyl-[acyl-carrier protein:malonyl-CoA C-acyltransferase(decarboxylating, oxoacyl- and enoyl-reducing and thioester-hydrolysing) | H(+) + trans-Hexadec-2-enoyl-[acp] + NADPH <-> NADP(+) + palmitoyl-[acyl-carrier protein] | intracellular | 1.3.1.10, 2.3.1.85 | LOC100777266 or LOC100785606 or LOC100810475 | -
R07762 | CO(2) + 3-Oxostearoyl-[acp] + holo-[acyl-carrier protein] <-> carboxyacetyl-[acyl-carrier protein] + palmitoyl-[acyl-carrier protein] | intracellular | 2.3.1.179, 2.3.1.199, 2.3.1.41 | KASII-B or LOC100790019 or LOC100798044 or KASI or LOC548028 | -
R08161 | 2 H2O + an oxidized electron acceptor + Hexadecenoyl-[acyl-carrier protein] <-> AH2 + dioxygen + palmitoyl-[acyl-carrier protein] | intracellular | 1.14.19.2 | SACPD-C or SAD2 | -
Acyl-[acyl-carrier-protein],hydrogen-donor:oxygen oxidoreductase | Oleoyl-[acyl-carrier protein] + 2 H2O + an oxidized electron acceptor <-> Octadecanoyl-[acyl-carrier protein] + AH2 + dioxygen | intracellular | 1.14.19.2 | SACPD-C or SAD2 or FAD5.1 | -
R07765 | H(+) + NADH(2-) + (2E)-Octadecenoyl-[acp] <-> Octadecanoyl-[acyl-carrier protein] + NAD(+) | intracellular | 1.3.1.93 | LOC100777266 or LOC100785606 or LOC100810475 or LOC100780327 or LOC100785393 | -
R08163 | stearate + holo-[acyl-carrier protein] <-> Octadecanoyl-[acyl-carrier protein] + H2O | intracellular | 3.1.2.14 | FAT1 or LOC100776450 or LOC100781381 or FATB1B or LOC100795986 or LOC100814191 | -
Hexadecanoyl-[acyl-carrier protein]:malonyl-CoA C-acyltransferase(decarboxylating, oxoacyl- and enoyl-reducing) | H(+) + NADH(2-) + trans-Hexadec-2-enoyl-[acp] <-> NAD(+) + palmitoyl-[acyl-carrier protein] | intracellular | 1.3.1.9, 2.3.1.86 | LOC100777266 or LOC100785606 or LOC100810475 | -
Oleoyl-[acyl-carrier protein] hydrolase | H2O + palmitoyl-[acyl-carrier protein] <-> H(+) + palmitate + holo-[acyl-carrier protein] | intracellular | 2.3.1.85, 3.1.2.14 | FAT1 or LOC100781381 or FATB1B or LOC100814191 | -
R08157 | H2O + octanoyl-[acyl-carrier protein] <-> H(+) + octanoate + holo-[acyl-carrier protein] | intracellular | 3.1.2.-, 3.1.2.14 | FAT1 or LOC100781381 or FATB1B or LOC100814191 | -
Oleoyl-[acyl-carrier-protein] hydrolase | oleate + holo-[acyl-carrier protein] <-> Oleoyl-[acyl-carrier protein] + H2O | intracellular | 3.1.2.14 | FAT1 or LOC100776450 or LOC100781381 or FATB1B or LOC100795986 or LOC100814191 | -
Dodecanoyl-[acyl-carrier-protein] hydrolase | H2O + a dodecanoyl-[acp] <-> H(+) + laurate + holo-[acyl-carrier protein] | intracellular | 3.1.2.14, 3.1.2.21 | FAT1 or LOC100781381 or FATB1B or LOC100814191 | -
R08159 | H2O + myristoyl-[acyl-carrier protein] <-> H(+) + myristate + holo-[acyl-carrier protein] | intracellular | 3.1.2.14 | FAT1 or LOC100781381 or FATB1B or LOC100814191 | -
acetyl-CoA:[acyl-carrier-protein] S-acetyltransferase | CoA + acetyl-[acyl-carrier protein] <-> acetyl-CoA(4-) + holo-[acyl-carrier protein] | intracellular | 2.3.1.179, 2.3.1.180, 2.3.1.38, 2.3.1.41, 2.3.1.85, 2.3.1.86 | LOC100813007 or LOC548033 | -
Acyl-[acyl-carrier-protein]:malonyl-[acyl-carrier-protein] C-acyltransferase (decarboxylating) | acetyl-[acyl-carrier protein] + carboxyacetyl-[acyl-carrier protein] <-> acetoacetyl-[acyl-carrier protein] + CO(2) + holo-[acyl-carrier protein] | intracellular | 2.3.1.179, 2.3.1.180, 2.3.1.41, 2.3.1.85, 2.3.1.86 | LOC100813007 or LOC548033 or KASII-B or LOC100790019 or LOC100798044 or KASI or LOC548028 | -
Tetradecanoyl-[acyl-carrier protein]:malonyl-[acyl-carrier-protein] C-acyltransferase (decarboxylating) | CO(2) + 3-oxopalmitoyl-[acyl-carrier protein] + holo-[acyl-carrier protein] <-> carboxyacetyl-[acyl-carrier protein] + myristoyl-[acyl-carrier protein] | intracellular | 2.3.1.179, 2.3.1.180, 2.3.1.41, 2.3.1.85, 2.3.1.86 | KASII-B or LOC100790019 or LOC100798044 or KASI or LOC548028 | -
dodecanoyl-[acyl-carrier-protein]:malonyl-[acyl-carrier-protein] C-acyltransferase (decarboxylating) | CO(2) + 3-Oxotetradecanoyl-[acp] + holo-[acyl-carrier protein] <-> carboxyacetyl-[acyl-carrier protein] + a dodecanoyl-[acp] | intracellular | 2.3.1.179, 2.3.1.180, 2.3.1.41, 2.3.1.85, 2.3.1.86 | KASII-B or LOC100790019 or LOC100798044 or KASI or LOC548028 | -
Dodecanoyl-[acyl-carrier protein]:malonyl-CoA C-acyltransferase(decarboxylating, oxoacyl- and enoyl-reducing) | H(+) + NADH(2-) + trans-Dodec-2-enoyl-[acp] <-> a dodecanoyl-[acp] + NAD(+) | intracellular | 1.3.1.9, 2.3.1.86 | LOC100777266 or LOC100785606 or LOC100810475 | -
Dodecanoyl-[acyl-carrier protein]: malonyl-CoA C-acyltransferase(decarboxylating, oxoacyl- and enoyl-reducing and thioester-hydrolysing) | H(+) + trans-Dodec-2-enoyl-[acp] + NADPH <-> NADP(+) + a dodecanoyl-[acp] | intracellular | 1.3.1.10, 2.3.1.85 | LOC100777266 or LOC100785606 or LOC100810475 | -
Tetradecanoyl-[acyl-carrier protein]:malonyl-CoA C-acyltransferase(decarboxylating, oxoacyl- and enoyl-reducing and thioester-hydrolysing) | H(+) + trans-Tetradec-2-enoyl-[acp] + NADPH <-> NADP(+) + myristoyl-[acyl-carrier protein] | intracellular | 1.3.1.10, 2.3.1.85 | LOC100777266 or LOC100785606 or LOC100810475 | -
Tetradecanoyl-[acyl-carrier protein]:malonyl-CoA C-acyltransferase(decarboxylating, oxoacyl- and enoyl-reducing) | H(+) + NADH(2-) + trans-Tetradec-2-enoyl-[acp] <-> myristoyl-[acyl-carrier protein] + NAD(+) | intracellular | 1.3.1.9, 2.3.1.86 | LOC100777266 or LOC100785606 or LOC100810475 | -
Octanoyl-[acyl-carrier protein]:malonyl-CoA C-acyltransferase(decarboxylating, oxoacyl- and enoyl-reducing) | H(+) + NADH(2-) + trans-Oct-2-enoyl-[acp] <-> NAD(+) + octanoyl-[acyl-carrier protein] | intracellular | 1.3.1.9, 2.3.1.86 | LOC100777266 or LOC100785606 or LOC100810475 | -
Hexanoyl-[acyl-carrier protein]:malonyl-CoA C-acyltransferase(decarboxylating, oxoacyl- and enoyl-reducing) | H(+) + NADH(2-) + trans-Hex-2-enoyl-[acp] <-> Hexanoyl-[acp] + NAD(+) | intracellular | 1.3.1.9, 2.3.1.86 | LOC100777266 or LOC100785606 or LOC100810475 | -
hexanoyl-[acyl-carrier protein]:malonyl-[acyl-carrier-protein] C-acyltransferase (decarboxylating) | CO(2) + 3-Oxooctanoyl-[acp] + holo-[acyl-carrier protein] <-> carboxyacetyl-[acyl-carrier protein] + Hexanoyl-[acp] | intracellular | 2.3.1.179, 2.3.1.180, 2.3.1.41, 2.3.1.85, 2.3.1.86 | KASII-B or LOC100790019 or LOC100798044 or KASI or LOC548028 | -
Hexanoyl-[acyl-carrier protein]:oxoacyl- and enoyl-reducing and thioester-hydrolysing) | H(+) + trans-Hex-2-enoyl-[acp] + NADPH <-> Hexanoyl-[acp] + NADP(+) | intracellular | 1.3.1.10, 2.3.1.85 | LOC100777266 or LOC100785606 or LOC100810475 | -
Octanoyl-[acyl-carrier protein]:malonyl-CoA C-acyltransferase(decarboxylating, oxoacyl- and enoyl-reducing and thioester-hydrolysing) | H(+) + trans-Oct-2-enoyl-[acp] + NADPH <-> NADP(+) + octanoyl-[acyl-carrier protein] | intracellular | 1.3.1.10, 2.3.1.85 | LOC100777266 or LOC100785606 or LOC100810475 | -
Butyryl-[acyl-carrier protein]:malonyl-CoA C-acyltransferase(decarboxylating, oxoacyl- and enoyl-reducing and thioester-hydrolysing) | H(+) + But-2-enoyl-[acyl-carrier protein] + NADPH <-> Butyryl-[acp] + NADP(+) | intracellular | 1.3.1.10 | LOC100777266 or LOC100785606 or LOC100810475 | -
butyryl-[acyl-carrier protein]:malonyl-[acyl-carrier-protein] C-acyltransferase (decarboxylating) | CO(2) + 3-Oxohexanoyl-[acp] + holo-[acyl-carrier protein] <-> carboxyacetyl-[acyl-carrier protein] + Butyryl-[acp] | intracellular | 2.3.1.179, 2.3.1.180, 2.3.1.41, 2.3.1.85, 2.3.1.86 | KASII-B or LOC100790019 or LOC100798044 or KASI or LOC548028 | -
Butyryl-[acyl-carrier protein]:malonyl-CoA C-acyltransferase(decarboxylating, oxoacyl- and enoyl-reducing) | H(+) + NADH(2-) + But-2-enoyl-[acyl-carrier protein] <-> Butyryl-[acp] + NAD(+) | intracellular | 1.3.1.9, 2.3.1.86 | LOC100777266 or LOC100785606 or LOC100810475 | -
Octanoyl-[acyl-carrier protein]:malonyl-[acyl-carrier-protein] C-acyltransferase (decarboxylating) | CO(2) + 3-Oxodecanoyl-[acp] + holo-[acyl-carrier protein] <-> carboxyacetyl-[acyl-carrier protein] + octanoyl-[acyl-carrier protein] | intracellular | 2.3.1.179, 2.3.1.180, 2.3.1.41, 2.3.1.85, 2.3.1.86 | KASII-B or LOC100790019 or LOC100798044 or KASI or LOC548028 | -
Malonyl-CoA:[acyl-carrier-protein] S-malonyltransferase | CoA + carboxyacetyl-[acyl-carrier protein] <-> malonyl-CoA(5-) + holo-[acyl-carrier protein] | intracellular | 2.3.1.0, 2.3.1.39, 2.3.1.85, 2.3.1.86 | MT2 | -
Acetyl-CoA:carbon-dioxide ligase (ADP-forming) | H(+) + malonyl-CoA(5-) + ADP + phosphate <-> acetyl-CoA(4-) + ATP + bicarbonate | intracellular | 6.4.1.2 | ACCA-3 or ACCA-2 or LOC100777962 or LOC100778244 or LOC100778658 or LOC100803679 or LOC100807065 or accD or ACCC-2 or ACCB-2 or ACCA-1 or ACCC-3 or ACCB-1 | -
Palmitate:CoA ligase (AMP-forming) | diphosphate(3-) + AMP + palmitoyl-CoA <-> palmitate + CoA + ATP | intracellular | 6.2.1.12, 6.2.1.3 | LOC100301904 or LOC100778889 or LOC100779735 or LOC100782583 or LOC100785229 or LOC100790068 or LOC100795926 or LOC100797826 or LOC100802266 or LOC100803126 or LOC100803677 or LOC100807687 or ACSL2 or LOC100814965 or LOC100816578 or LOC100818394 or LOC100809770 or LOC100818013 | -

Genes: LOC100776450, LOC100795986, FAT1, LOC100781381, FATB1B, LOC100814191, SACPD-C, SAD2, FAD5.1, LOC100777266, LOC100785606, LOC100810475, LOC100780327, LOC100785393, LOC100790839, LOC100817945, LOC100527150, LOC100527607, LOC100818356, KASII-B, LOC100790019, LOC100798044, KASI, LOC548028, LOC100806814, LOC100809416, LOC100809809, LOC100814139, LOC100817128, LOC100813007, LOC548033, MT2, LOC100301904, LOC100778889, LOC100779735, LOC100782583, LOC100785229, LOC100790068, LOC100795926, LOC100797826, LOC100802266, LOC100803126, LOC100803677, LOC100807687, ACSL2, LOC100814965, LOC100816578, LOC100818394, LOC100809770, LOC100818013, ACCA-3, ACCA-2, LOC100777962, LOC100778244, LOC100778658, LOC100803679, LOC100807065, accD, ACCC-2, ACCB-2, ACCA-1, ACCC-3, ACCB-1